# Sulfur relay system - Labilithrix luteola
KEGG pathway llu04122
Organism: Labilithrix luteola (Prokaryotes > Bacteria > Myxococcota > Labilithrix)
The steps and any description are KEGG's general ones. This genome's genes are matched to them by orthology.
Only part of this genome's gene assignments is listed here.
Class: Genetic Information Processing > Folding, sorting and degradation

Interactions and regulation (reference wiring, genes placed by orthology)
- Key: -> activation, -| inhibition, => induced expression, =| repressed expression, --- binding, -+- dissociation, ..> indirect effect, -/- lost interaction, ... state change.
- AKJ09_05870 [iscS]/AKJ09_08543 [iscS]/AKJ09_11129 [iscS] -> AKJ09_09563 [TST]
- AKJ09_05870 [iscS]/AKJ09_08543 [iscS]/AKJ09_11129 [iscS] -> AKJ09_10573 [moeZR]

Genes
- AKJ09_07503: tRNA-specific 2-thiouridylase MnmA [K00566; EC 2.8.1.13]
- AKJ09_09563: Thiosulfate sulfurtransferase, rhodanese [K01011; EC 2.8.1.1, 2.8.1.2]
- AKJ09_09893: Molybdenum cofactor biosynthesis protein MoaE [K03635; EC 2.8.1.12]
- AKJ09_09892: Molybdenum cofactor biosynthesis protein MoaC [K03637; EC 4.6.1.17]
- AKJ09_09902: Molybdenum cofactor biosynthesis protein MoaB [K03638; EC 2.7.7.75]
- AKJ09_09904: Molybdenum cofactor biosynthesis protein MoaA [K03639; EC 4.1.99.22]
- AKJ09_05870: Cysteine desulfurase [K04487; EC 2.8.1.7]
- AKJ09_08543: Cysteine desulfurase [K04487; EC 2.8.1.7]
- AKJ09_11129: Cysteine desulfurase [K04487; EC 2.8.1.7]
- AKJ09_09065: Sulfur carrier protein adenylyltransferase ThiF [K21140; EC 3.13.1.6]
- AKJ09_10573: Sulfur carrier protein adenylyltransferase ThiF [K21147; EC 2.7.7.80, 2.7.7.-, 2.8.1.11, 2.8.1.-]
